Path2Models BMID000000141771: Thiamine metabolism
Organism: Ashbya gossypii (strain ATCC 10895 / CBS 109.51 / FGSC 9923 / NRRL Y-1056)
3 reactions and 2 genes.
The model assigns no subsystems; reactions are grouped by the KEGG pathway of their KEGG reaction, so a group may be only a fragment of its pathway. Arrows are two-way because the pipeline did not curate directions.

- L-cysteine zwitterion + [Enzyme]-cysteine <=> L-alanine zwitterion + [Enzyme]-S-sulfanylcysteine in the intracellular. L-cysteine:[ThiI] sulfurtransferase (EC 2.8.1.7), encoded by NFS1 [AGOS_AAL013W]. KEGG R07460.
- H(+) + ADP + 4-methyl-5-(2-phosphonatooxyethyl)thiazole(2-) <=> ATP + 5-(2-hydroxyethyl)-4-methylthiazole in the intracellular. ATP:4-methyl-5-(2-hydroxyethyl)-thiazole 2-phosphotransferase (EC 2.7.1.50), encoded by THI6 [AGOS_AFL110C]. KEGG R04448.
- H(+) + 2-Methyl-4-amino-5-hydroxymethylpyrimidine diphosphate + 4-methyl-5-(2-phosphonatooxyethyl)thiazole(2-) <=> diphosphate(3-) + thiamine(1+) monophosphate(2-) in the intracellular. 2-methyl-4-amino-5-hydroxymethylpyrimidine-diphosphate:4-methyl-5-(2-phosphoethyl)-thiazole 2-methyl-4-aminopyridine-5-methenyltransferase (EC 2.5.1.3), encoded by THI6 [AGOS_AFL110C]. KEGG R03223.

Genes: NFS1, THI6